Heme A biosynthesis in Mangrovicoccus algicola

Class: Porphyrin-containing compound metabolism. Proteins placed by automatic annotation (unreviewed entries).

Sub-pathway: heme A from heme O
Step 1 of 1: heme a synthase (EC 1.17.99.9). Genes: ctaA (ICN82_02300, A0A8J7CGE5)
  Fe(II)-heme o + 2 A + H2O = Fe(II)-heme a + 2 AH2 [RHEA:63388]
